sucrose biosynthesis II

Organism: Camellia sinensis
Source: TeaCyc enzyme list, placed on PMN pathways by enzyme name (computationally predicted pathway/genome database)

Reaction steps:
1. a plant soluble heteroglycan + maltose <=> a plant soluble heteroglycan + D-glucopyranose (EC 2.4.1.25; RXN-14354)
   no enzyme is linked to this step in the database
2. D-glucopyranose + ATP => D-glucopyranose 6-phosphate + ADP + H+ (EC 2.7.1.1, 2.7.1.2; GLUCOKIN-RXN)
   enzyme: hexokinase, encoded by CSS0019857, CSS0023830, CSS0024178, CSS0007371, CSS0009484, CSS0009689, CSS0029926, CSS0032478, CSS0046658, CSS0035914, CSS0036046, CSS0050478, CSS0016076, CSS0017205, CSS0018523
3. D-glucopyranose 6-phosphate <=> α-D-glucopyranose 1-phosphate (EC 5.4.2.2; PHOSPHOGLUCMUT-RXN)
   enzyme: phosphoglucomutase, encoded by CSS0040662, CSS0042688, CSS0010922, CSS0030320, CSS0014335, CSS0015131, CSS0038780
4. a plant soluble heteroglycan + phosphate => a plant soluble heteroglycan + α-D-glucopyranose 1-phosphate (EC 2.4.1.1; RXN-14353)
   no enzyme is linked to this step in the database
   follows step 1
5. α-D-glucopyranose 1-phosphate + UTP + H+ <=> UDP-α-D-glucose + diphosphate (EC 2.7.7.64, 2.7.7.9; GLUC1PURIDYLTRANS-RXN)
   no enzyme is linked to this step in the database
   follows step 3
6. α-D-glucose 6-phosphate <=> β-D-fructofuranose 6-phosphate (EC 5.3.1.9; PGLUCISOM-RXN)
   enzyme: glucose-6-phosphate isomerase, encoded by CSS0021951, CSS0001719, CSS0002435, CSS0026525, CSS0030378, CSS0012340, CSS0045493, CSS0045943, CSS0034477, CSS0046775, CSS0015322
   follows step 2
7. UDP-α-D-glucose + β-D-fructofuranose 6-phosphate => sucrose 6F-phosphate + UDP + H+ (EC 2.4.1.14; SUCROSE-PHOSPHATE-SYNTHASE-RXN)
   enzyme: sucrose phosphate synthase, encoded by CSS0020276, CSS0024623, CSS0007008, CSS0009603, CSS0045450, CSS0047114, CSS0014426, CSS0039887
   follows step 5
8. sucrose 6F-phosphate + H2O => sucrose + phosphate (EC 3.1.3.24; SUCROSE-PHOSPHATASE-RXN)
   enzyme: sucrose phosphate phosphatase, encoded by CSS0028296, CSS0045680, CSS0017072

Genes (44): CSS0019857, CSS0023830, CSS0024178, CSS0007371, CSS0009484, CSS0009689, CSS0029926, CSS0032478, CSS0046658, CSS0035914, CSS0036046, CSS0050478, CSS0016076, CSS0017205, CSS0018523, CSS0040662, CSS0042688, CSS0010922, CSS0030320, CSS0014335, CSS0015131, CSS0038780, CSS0021951, CSS0001719, CSS0002435, CSS0026525, CSS0030378, CSS0012340, CSS0045493, CSS0045943, CSS0034477, CSS0046775, CSS0015322, CSS0020276, CSS0024623, CSS0007008, CSS0009603, CSS0045450, CSS0047114, CSS0014426, CSS0039887, CSS0028296, CSS0045680, CSS0017072

Identifier: PWY-7238
Synonyms: sucrose biosynthesis II (from starch degradation intermediates); sucrose biosynthesis II (plant cytosol)
Pathway class: Sucrose Biosynthesis
Linked pathways: maltose -> TRANS-RXN-239 -> starch degradation II; D-glucopyranose -> starch degradation II -> glucose [in] => glucose [out]
Expected taxonomic range: Viridiplantae
Evidence in the reference record: experimental
References: PMID 16661543, 17080591, 20696445, 14996213, 23393426, 16640603, 16980562

Summary (from the reference record of this pathway):
General Background Sucrose is an important disaccharide in plants and plays a major role in moving carbon through the plant via the phloem from "source" tissues such as photosynthesizing leaves to "sink" tissues such as roots [PMID 23393426]. In the light, triose phosphate, the product of photosynthetic carbon fixation, is transported from the chloroplast into the cytoplasm where it is transformed to hexose phosphate by enzymes of the gluconeogenesis pathway. These hexoses are then used in sucrose biosynthesis. However, as shown in this pathway, sucrose is also produced from the degradation of starch reserves using maltose and β-D-glucopyranose exported from the chloroplast [PMID 23393426]. About This Pathway During starch breakdown in the chloroplast, maltose and β-D-glucopyranose are liberated through a cascade of different enzymatic reactions. maltose can then be transported to the cytosol via MEX1 while β-D-glucopyranose can be transported by pGlcT. In the cytosol, the maltose is used by DPE2 to attach glucosyl units to the poorly defined class of compounds referred to as Soluble HeteroGlycans (SHG). This liberates one glucose directly, but PHS2 can also liberate the deposited glucose from SHG in the form of α-D-glucopyranose 1-phosphate [PMID 16980562, 23393426, 16640603]. This can then be used in a series of reactions shared with the other sucrose biosynthesis pathway. Namely, α-D-glucopyranose 1-phosphate can be converted to UDP-α-D-glucose and then sucrose via a sucrose 6F-phosphate intermediate. Meanwhile, the β-D-glucopyranose derived from starch degradation can be converted to β-D-glucose 6-phosphate vias the activity of cytosolic hexokinase. This product can also then be funneled toward the production of α-D-glucopyranose 1-phosphate via the activity of a phosphoglucomutase. There is another enzyme that can form sucrose - EC 2.4.1.13, sucrose synthase. However, the name of this latter enzyme is misleading, since it has been shown that under most physiological conditions it catalyzes a sucrose cleavage reaction, and is thus involved in sucrose degradation (see sucrose degradation II (sucrose synthase)).
